# Coenzyme metabolism > tetrahydrofolate metabolism > tetrahydrofolate (THF) interconversions > 5,10-methenyl-THF synthetase

Organism: Arabidopsis thaliana
Source: MapMan bin assignment (PLAZA 5.0)

Genes assigned to this bin (1):
- COG0212 (NagB/RpiA/CoA transferase-like superfamily protein)

Identifier: 7.5.7.3
Parent bin: Coenzyme metabolism > tetrahydrofolate metabolism > tetrahydrofolate (THF) interconversions
